Alanine, aspartate and glutamate metabolism in Streptococcus vulneris
Subsystem of 2853160.3 (emmamglass/ProbioticsAndWomensHealth), a genome-scale metabolic model of Streptococcus vulneris. It holds 13 reactions and 15 genes.
The model file names no subsystems; reactions are grouped by the subsystem or pathway that their identifiers have in BiGG, VMH, KEGG or MetaCyc, so a group may be only a fragment of its pathway.
The model names genes by KEGG entries, such as sgw:D7D53_03160. These are probably homologs, not this organism's own genes.

1. L-Alanine:NAD+ oxidoreductase (deaminating), EC 1.4.1.1
   H2O + NAD + L-Alanine <=> NADH + NH3 + Pyruvate + H+  (cytosol)
   Genes: sgw:D7D53_03160

2. ALT, EC 2.6.1.2
   2-Oxoglutarate + L-Alanine <=> Pyruvate + L-Glutamate  (cytosol)
   Genes: sgw:D7D53_07760 or lrn:CMV25_06685

3. GOGAT, EC 1.4.1.13
   NADP + 2 L-Glutamate <=> NADPH + 2-Oxoglutarate + L-Glutamine + H+  (cytosol)
   Genes: poc:NCTC13071_01678

4. Glutamate Dehydrogenase 2, EC 1.4.1.3, 1.4.1.4
   H2O + NADP + L-Glutamate <=> NH3 + NADPH + 2-Oxoglutarate + H+  (cytosol)
   Genes: poc:NCTC13071_01678 or sgw:D7D53_05110

5. GLUN, EC 3.5.1.2, 3.5.1.38, 6.3.5.4
   H2O + L-Glutamine => NH3 + L-Glutamate  (cytosol)
   Genes: std:SPPN_06340 or sgw:D7D53_02675 or haxi:HAALTHF_04080n

6. Glucosamine--Fructose-6-Phosphate Aminotransferase (Isomerizing), EC 2.6.1.16
   L-Glutamine + D-fructose-6-phosphate <=> D-Glucosamine phosphate + L-Glutamate  (cytosol)
   Genes: sgw:D7D53_00155 or lfb:C1X05_09295

7. Glutamate-Ammonia Ligase, EC 6.3.1.2
   ATP + NH3 + L-Glutamate => ADP + Phosphate + L-Glutamine + H+  (cytosol)
   Genes: sor:SOR_0365

8. (S)-1-pyrroline-5-carboxylate:NAD+ oxidoreductase, EC 1.5.1.12
   2 H2O + NADP + 1-Pyrroline-5-carboxylate <=> NADPH + L-Glutamate + H+  (cytosol)

9. L-Asparagine:2-oxo-acid aminotransferase, EC 2.6.1.14
   L-Asparagine + 2-Oxo acid <=> 2-Oxosuccinamate + L-Amino acid  (cytosol)
   Genes: smb:smi_1527

10. ASNN, EC 3.5.1.1, 3.5.1.38
   H2O + L-Asparagine => NH3 + L-Aspartate  (cytosol)
   Genes: lec:LGMK_02530 or spn:SP_1998

11. L-Aspartate:ammonia ligase (AMP-forming), EC 6.3.1.1, 6.3.5.4
   ATP + NH3 + L-Aspartate => PPi + AMP + 2 H+ + L-Asparagine  (cytosol)
   Genes: sgw:D7D53_07590

12. L-Citrulline:L-aspartate ligase (AMP-forming), EC 6.3.4.5
   Citrulline + ATP + L-Aspartate => L-Argininosuccinate + PPi + AMP + 2 H+  (cytosol)

13. 2-(Nomega-L-arginino)succinate arginine-lyase (fumarate-forming), EC 4.3.2.1
   L-Argininosuccinate <=> L-Arginine + Fumarate  (cytosol)

Genes: poc:NCTC13071_01678, sgw:D7D53_05110, smb:smi_1527, std:SPPN_06340, sgw:D7D53_02675, haxi:HAALTHF_04080n, sgw:D7D53_00155, lfb:C1X05_09295, lec:LGMK_02530, spn:SP_1998, sgw:D7D53_03160, sgw:D7D53_07760, lrn:CMV25_06685, sor:SOR_0365, sgw:D7D53_07590